One subsystem of Hypericibacter-adhaerens (paromita98/RECONSTRUCTION-OF-GENOME-SCALE-METABOLIC-MODEL), a genome-scale metabolic model of Hypericibacter adhaerens: 16 reactions.

reaction | equation | compartment | EC | gene rule | PMID
3-phospho-D-glycerate carboxy-lyase (dimerizing; D-ribulose-1,5-bisphosphate-forming) | H2O + CO2 + D-Ribulose 1,5-bisphosphate => 2 H+ + 2 3-Phosphoglycerate | cytosol | 4.1.1.39 | - | -
Adenosine:phosphate alpha-D-ribosyltransferase | Phosphate + Adenosine <=> Adenine + Ribose 1-phosphate | cytosol | 2.4.2.1 | - | -
Deoxyadenosine:orthophosphate ribosyltransferase | Phosphate + Deoxyadenosine <=> Adenine + deoxyribose-1-phosphate | cytosol | 2.4.2.1 | - | -
Deoxyguanosine:orthophosphate ribosyltransferase | Phosphate + Deoxyguanosine <=> Guanine + deoxyribose-1-phosphate | cytosol | 2.4.2.1 | - | -
guanosine:phosphate alpha-D-ribosyltransferase | Phosphate + Guanosine <=> Ribose 1-phosphate + Guanine | cytosol | 2.4.2.1 | - | -
inosine:phosphate alpha-D-ribosyltransferase | Phosphate + Inosine <=> Ribose 1-phosphate + HYXN | cytosol | 2.4.2.1 | - | -
Deoxyinosine:orthophosphate ribosyltransferase | Phosphate + Deoxyinosine <=> HYXN + deoxyribose-1-phosphate | cytosol | 2.4.2.1 | - | -
deoxyuridine:orthophosphate 2-deoxy-D-ribosyltransferase | Phosphate + Deoxyuridine <=> Uracil + deoxyribose-1-phosphate | cytosol | 2.4.2.1 | - | -
Uridine:phosphate alpha-D-ribosyltransferase | Phosphate + Uridine <=> Uracil + Ribose 1-phosphate | cytosol | 2.4.2.2, 2.4.2.3 | - | -
purine-nucleoside:phosphate ribosyltransferase | Phosphate + Nebularine <=> Ribose 1-phosphate + Purine | cytosol | 2.4.2.1 | - | -
5-fluorouridine:phosphate alpha-D-ribosyltransferase | Ribose 1-phosphate + 5-FU <=> Phosphate + 5-Fluorouridine | cytosol | 2.4.2.2, 2.4.2.3 | - | -
D-ribose-1-phosphate 5-kinase (ADP) | ADP + Ribose 1-phosphate => AMP + Ribose 1,5-bisphosphate | cytosol | 2.7.1.212 | - | -
N-Ribosylnicotinamide:orthophosphate ribosyltransferase | Phosphate + N-Ribosylnicotinamide => H+ + Nicotinamide + Ribose 1-phosphate | cytosol | 2.4.2.1 | - | -
Nicotinate D-ribonucleoside:orthophosphate ribosyltransferase | Phosphate + Nicotinate D-ribonucleoside => H+ + Ribose 1-phosphate + Niacin | cytosol | 2.4.2.1 | - | -
Xanthosine:orthophosphate ribosyltransferase | Phosphate + Xanthosine => Ribose 1-phosphate + XAN | cytosol | 2.4.2.1 | - | -
D-Ribulose 1,5-bisphosphate oxygenase | O2 + D-Ribulose 1,5-bisphosphate => 2 H+ + 3-Phosphoglycerate + 2-Phosphoglycolate | cytosol | 4.1.1.39 | - | -

Subsystem: nucleoside and nucleotide degradation (archaea)